A KEGG organism pathway
Organism: Malassezia globosa (Eukaryotes > Fungi > Basidiomycetes > Malasseziomycetes)
Projected from a reference pathway through KEGG orthologs, so not all of it need apply to this organism.

[Reaction sequence 1]
1) Acetyl-CoA + Oxaloacetate <=> Citrate. Citrate + CoA <=> Acetyl-CoA + H2O + Oxaloacetate (R00351, EC 2.3.3.1, 2.3.3.5). Catalysed by citrate synthase: MGL_0320.
2) Citrate <=> Isocitrate. Citrate <=> cis-Aconitate + H2O (R01325, EC 4.2.1.3). Catalysed by aconitate hydratase: MGL_4035. Then: Isocitrate <=> cis-Aconitate + H2O (R01900, EC 4.2.1.3). Catalysed by aconitate hydratase: MGL_4035. Alternatively: Citrate <=> Isocitrate (R01324, EC 4.2.1.3). Catalysed by aconitate hydratase: MGL_4035.
3) Isocitrate => 2-Oxoglutarate. Isocitrate + NADP+ <=> Oxalosuccinate + NADPH + H+ (R01899, EC 1.1.1.42). Catalysed by isocitrate dehydrogenase: MGL_1821. Then: Oxalosuccinate <=> 2-Oxoglutarate + CO2 (R00268, EC 1.1.1.42). Catalysed by isocitrate dehydrogenase: MGL_1821. Alternatively: Isocitrate + NADP+ <=> 2-Oxoglutarate + CO2 + NADPH + H+ (R00267, EC 1.1.1.42). Catalysed by isocitrate dehydrogenase: MGL_1821. Alternatively: Isocitrate + NAD+ <=> 2-Oxoglutarate + CO2 + NADH + H+ (R00709, EC 1.1.1.41). Catalysed by isocitrate dehydrogenase (NAD+): MGL_0301, MGL_0302.
4) 2-Oxoglutarate + Enzyme N6-(lipoyl)lysine => [Dihydrolipoyllysine-residue succinyltransferase] S-succinyldihydrolipoyllysine. 2-Oxoglutarate + Thiamin diphosphate <=> 3-Carboxy-1-hydroxypropyl-ThPP + CO2 (R00621, EC 1.2.4.2). Catalysed by 2-oxoglutarate dehydrogenase E1 component: MGL_1190. Then: 3-Carboxy-1-hydroxypropyl-ThPP + Enzyme N6-(lipoyl)lysine <=> [Dihydrolipoyllysine-residue succinyltransferase] S-succinyldihydrolipoyllysine + Thiamin diphosphate (R03316, EC 1.2.4.2). Catalysed by 2-oxoglutarate dehydrogenase E1 component: MGL_1190. Alternatively: 2-Oxoglutarate + Enzyme N6-(lipoyl)lysine <=> [Dihydrolipoyllysine-residue succinyltransferase] S-succinyldihydrolipoyllysine + CO2 (R01700, EC 1.2.4.2). Catalysed by 2-oxoglutarate dehydrogenase E1 component: MGL_1190.
5) [Dihydrolipoyllysine-residue succinyltransferase] S-succinyldihydrolipoyllysine <=> Succinyl-CoA + Enzyme N6-(dihydrolipoyl)lysine. Succinyl-CoA + Enzyme N6-(dihydrolipoyl)lysine <=> CoA + [Dihydrolipoyllysine-residue succinyltransferase] S-succinyldihydrolipoyllysine (R02570, EC 2.3.1.61). Catalysed by 2-oxoglutarate dehydrogenase E2 component (dihydrolipoamide succinyltransferase): MGL_3132.
6) Enzyme N6-(dihydrolipoyl)lysine <=> Enzyme N6-(lipoyl)lysine. Enzyme N6-(dihydrolipoyl)lysine + NAD+ <=> Enzyme N6-(lipoyl)lysine + NADH + H+ (R07618, EC 1.8.1.4). Catalysed by dihydrolipoyl dehydrogenase: MGL_0980.
7) Succinyl-CoA <=> Succinate. GTP + Succinate + CoA <=> GDP + Orthophosphate + Succinyl-CoA (R00432, EC 6.2.1.4). Catalysed by succinyl-CoA synthetase alpha subunit: MGL_2351; succinyl-CoA synthetase beta subunit: MGL_3165. Alternatively: ITP + Succinate + CoA <=> IDP + Orthophosphate + Succinyl-CoA (R00727, EC 6.2.1.4). Catalysed by succinyl-CoA synthetase alpha subunit: MGL_2351; succinyl-CoA synthetase beta subunit: MGL_3165.
8) Succinate <=> Fumarate. Quinone + Succinate <=> Hydroquinone + Fumarate (R02164, EC 1.3.5.1). Catalysed by succinate dehydrogenase (ubiquinone) flavoprotein subunit: MGL_3463; succinate dehydrogenase (ubiquinone) iron-sulfur subunit: MGL_3104; succinate dehydrogenase (ubiquinone) cytochrome b560 subunit: MGL_0528; succinate dehydrogenase (ubiquinone) membrane anchor subunit: MGL_2021.
9) Fumarate <=> (S)-Malate. (S)-Malate <=> Fumarate + H2O (R01082, EC 4.2.1.2). Catalysed by fumarate hydratase, class II: MGL_1776.
10) (S)-Malate <=> Oxaloacetate. (S)-Malate + NAD+ <=> Oxaloacetate + NADH + H+ (R00342, EC 1.1.1.37). Catalysed by malate dehydrogenase: MGL_2703, MGL_3809.

[Reaction sequence 2]
1) Pyruvate + Thiamin diphosphate => 2-(alpha-Hydroxyethyl)thiamine diphosphate. Pyruvate + Thiamin diphosphate <=> 2-(alpha-Hydroxyethyl)thiamine diphosphate + CO2 (R00014, EC 1.2.4.1). Catalysed by pyruvate dehydrogenase E1 component subunit alpha: MGL_2023; pyruvate dehydrogenase E1 component subunit beta: MGL_2210.
2) 2-(alpha-Hydroxyethyl)thiamine diphosphate + Enzyme N6-(lipoyl)lysine <=> [Dihydrolipoyllysine-residue acetyltransferase] S-acetyldihydrolipoyllysine + Thiamin diphosphate (R03270, EC 1.2.4.1). Catalysed by pyruvate dehydrogenase E1 component subunit alpha: MGL_2023; pyruvate dehydrogenase E1 component subunit beta: MGL_2210.
3) [Dihydrolipoyllysine-residue acetyltransferase] S-acetyldihydrolipoyllysine <=> Acetyl-CoA + Enzyme N6-(dihydrolipoyl)lysine. Acetyl-CoA + Enzyme N6-(dihydrolipoyl)lysine <=> CoA + [Dihydrolipoyllysine-residue acetyltransferase] S-acetyldihydrolipoyllysine (R02569, EC 2.3.1.12). Catalysed by pyruvate dehydrogenase E2 component (dihydrolipoyllysine-residue acetyltransferase): MGL_0893.
Alternative to steps 1-3: Pyruvate => Acetyl-CoA. Pyruvate + CoA + NAD+ <=> Acetyl-CoA + CO2 + NADH + H+ (R00209, EC 1.2.1.104). Catalysed by pyruvate dehydrogenase E1 component subunit alpha: MGL_2023; pyruvate dehydrogenase E1 component subunit beta: MGL_2210; dihydrolipoyl dehydrogenase: MGL_0980; pyruvate dehydrogenase E2 component (dihydrolipoyllysine-residue acetyltransferase): MGL_0893.
4) Enzyme N6-(dihydrolipoyl)lysine <=> Enzyme N6-(lipoyl)lysine. Reaction R07618 (MGL_0980), as in step 6 of reaction sequence 1.

[Further reactions]
Oxaloacetate => Phosphoenolpyruvate. ATP + Oxaloacetate <=> ADP + Phosphoenolpyruvate + CO2 (R00341, EC 4.1.1.49). Catalysed by phosphoenolpyruvate carboxykinase (ATP): MGL_1615.
Pyruvate => Oxaloacetate. ATP + Pyruvate + HCO3- <=> ADP + Orthophosphate + Oxaloacetate (R00344, EC 6.4.1.1). Catalysed by pyruvate carboxylase: MGL_2649.

[Compounds on the reference map, across all species]
Pyruvate; Acetyl-CoA; 2-Oxoglutarate; Oxaloacetate; Succinate; Thiamin diphosphate; Phosphoenolpyruvate; Succinyl-CoA; Fumarate; (S)-Malate; Citrate; Isocitrate; cis-Aconitate; 2-(alpha-Hydroxyethyl)thiamine diphosphate; Oxalosuccinate; 3-Carboxy-1-hydroxypropyl-ThPP; Enzyme N6-(lipoyl)lysine; Enzyme N6-(dihydrolipoyl)lysine; [Dihydrolipoyllysine-residue succinyltransferase] S-succinyldihydrolipoyllysine; [Dihydrolipoyllysine-residue acetyltransferase] S-acetyldihydrolipoyllysine

This pathway is Citrate cycle (TCA cycle) - Malassezia globosa.
KEGG pathway mgl00020
Class: Metabolism > Carbohydrate metabolism

The citrate cycle (TCA cycle, Krebs cycle) is an important aerobic pathway for the final steps of the oxidation of carbohydrates and fatty acids. The cycle starts with acetyl-CoA, the activated form of acetate, derived from glycolysis and pyruvate oxidation for carbohydrates and from beta oxidation of fatty acids. The two-carbon acetyl group in acetyl-CoA is transferred to the four-carbon compound of oxaloacetate to form the six-carbon compound of citrate. In a series of reactions two carbons in citrate are oxidized to CO2 and the reaction pathway supplies NADH for use in the oxidative phosphorylation and other metabolic processes. The pathway also supplies important precursor metabolites including 2-oxoglutarate. At the end of the cycle the remaining four-carbon part is transformed back to oxaloacetate. According to the genome sequence data, many organisms seem to lack genes for the full cycle, but contain genes for specific segments.

[Modules complete in this genome]
Citrate cycle, first carbon oxidation, oxaloacetate => 2-oxoglutarate (M00010)
Citrate cycle, second carbon oxidation, 2-oxoglutarate => oxaloacetate (M00011)
Gluconeogenesis, oxaloacetate => fructose-6P (M00003)
Citrate cycle (TCA cycle, Krebs cycle) (M00009)
Pyruvate oxidation, pyruvate => acetyl-CoA (M00307)

[Related pathways]
Glycolysis / Gluconeogenesis; Ascorbate and aldarate metabolism; Fatty acid biosynthesis; Fatty acid elongation; Fatty acid degradation; Oxidative phosphorylation; Arginine biosynthesis; Alanine, aspartate and glutamate metabolism; Valine, leucine and isoleucine degradation; Tyrosine metabolism; D-Amino acid metabolism; Glyoxylate and dicarboxylate metabolism
